leucine biosynthesis

Organism: Escherichia coli Nissle 1917
Source: ECOL316435-WGSCyc 22.0 (computationally predicted pathway/genome database)

Steps:
1. 3-methyl-2-oxobutanoate + acetyl-CoA + H2O => H+ + (2S)-2-isopropylmalate + coenzyme A (EC 2.3.3.13; 2-ISOPROPYLMALATESYN-RXN)
   enzyme: 2-isopropylmalate synthase, encoded by GNBM-3073
2. (2S)-2-isopropylmalate => 2-isopropylmaleate + H2O (EC 4.2.1.33; 3-ISOPROPYLMALISOM-RXN)
   enzyme: 3-isopropylmalate dehydratase small subunit, encoded by GNBM-3076
   enzyme: 3-isopropylmalate dehydratase large subunit, encoded by GNBM-3075
3. 2-isopropylmaleate + H2O => (2R,3S)-3-isopropylmalate (EC 4.2.1.33; RXN-8991)
   enzyme: 3-isopropylmalate dehydratase small subunit, encoded by GNBM-3076
   enzyme: 3-isopropylmalate dehydratase large subunit, encoded by GNBM-3075
4. (2R,3S)-3-isopropylmalate + NAD+ => (2S)-2-isopropyl-3-oxosuccinate + NADH + H+ (EC 1.1.1.85; 3-ISOPROPYLMALDEHYDROG-RXN)
   enzyme: 3-isopropylmalate dehydrogenase, encoded by GNBM-3074
5. H+ + (2S)-2-isopropyl-3-oxosuccinate => 4-methyl-2-oxopentanoate + CO2 (RXN-7800; spontaneous)
   part of the overall reaction (2R,3S)-3-isopropylmalate + NAD+ <=> 4-methyl-2-oxopentanoate + CO2 + NADH
   enzyme: 3-isopropylmalate dehydrogenase, encoded by GNBM-3074
6. L-glutamate + 4-methyl-2-oxopentanoate => L-leucine + 2-oxoglutarate (EC 2.6.1.42; BRANCHED-CHAINAMINOTRANSFERLEU-RXN)
   enzyme: Branched-chain amino acid aminotransferase, encoded by GNBM-3556

Genes (5): GNBM-3073, GNBM-3076, GNBM-3075, GNBM-3074, GNBM-3556

Identifier: LEUSYN-PWY
Pathway class: L-leucine Biosynthesis
Part of: superpathway of leucine, valine, and isoleucine biosynthesis
Linked pathways: 3-methyl-2-oxobutanoate -> valine biosynthesis
Evidence: computational
